MapMan bin: Chromatin organisation > histone chaperone activities
Species: Brassica napus
Database: MapMan bin assignment (PLAZA 5.0)
Identifier: 12.2
Parent bin: Chromatin organisation
Child terms with annotated genes: Chromatin organisation > histone chaperone activities > CAF1 histone chaperone complex (22); Chromatin organisation > histone chaperone activities > FACT histone chaperone complex (8); Chromatin organisation > histone chaperone activities > HIRA histone chaperone complex (10); Chromatin organisation > histone chaperone activities > histone chaperone (ASF1) (4); Chromatin organisation > histone chaperone activities > histone chaperone (NASP) (4); Chromatin organisation > histone chaperone activities > histone chaperone (NAP) (15); Chromatin organisation > histone chaperone activities > histone chaperone (NRP) (4)

Chromatin organisation > histone chaperone activities > CAF1 histone chaperone complex (22):
- A07p01270
- C03p61560
- A02p07850
- C03p14500
- C02p13490
- C09p50080
- A07p04300
- A09p11130
- C09p14700
- A09p59290
- A09p12420
- C08p42550
- C01p09730
- A03p12350
- C07p02560
- C09p13120
- A01p08400
- C07p06840
- A06p31360
- C06p39070
- A10p15970
- A07p32840

Chromatin organisation > histone chaperone activities > FACT histone chaperone complex (8):
- A02p36020
- A03p29090
- A06p40380
- A09p28550
- C02p54860
- C03p35150
- C07p37670
- C09p36110

Chromatin organisation > histone chaperone activities > HIRA histone chaperone complex (10):
C01p06070, A07p28050, A06p21860, C02p34450, C03p69110, C06p31320, A01p05470, A07p42850, A02p21210, C06p51470

Chromatin organisation > histone chaperone activities > histone chaperone (ASF1) (4):
A02p13710 C02p22090 A07p33570 C06p40120

Chromatin organisation > histone chaperone activities > histone chaperone (NASP) (4):
- A01p02010
- A08p22480
- C01p02190
- C03p79770

Chromatin organisation > histone chaperone activities > histone chaperone (NAP) (15):
- A01p17390
- A05p35630
- A07p01290
- A08p20860
- A09p12390
- A09p59310
- A10p14270
- C01p21900
- C03p26850
- C05p54040
- C07p02580
- C08p09790
- C08p42570
- C09p14600
- C09p48600

Chromatin organisation > histone chaperone activities > histone chaperone (NRP) (4):
- A06p15010
- A08p30190
- C05p17180
- C08p18930
